Fe-Mo cofactor biosynthesis in Neiella marina

Class: Cofactor biosynthesis. Proteins placed by automatic annotation (unreviewed entries).

Other members. Genes: GCM10011369_18000 (A0A8J2U500), nifE (GCM10011369_18010, A0A8J2XP19), nifB (GCM10011369_18340, A0A8J2XP30)
